Organism: Oceanobacillus bengalensis. Proteins placed by automatic annotation (unreviewed entries).

Sub-pathway: L-glutamate from L-proline
Step 1 of 2: proline dehydrogenase (EC 1.5.5.2). Genes: D8M05_11745 (A0A494YYZ3)
  L-proline + a quinone = (S)-1-pyrroline-5-carboxylate + a quinol + H(+) [RHEA:23784]
Step 2 of 2: L-glutamate gamma-semialdehyde dehydrogenase (EC 1.2.1.88). Genes: pruA (D8M05_11750, A0A494YXK9)
  L-glutamate 5-semialdehyde + NAD(+) + H2O = L-glutamate + NADH + 2 H(+) [RHEA:30235]

Pathway: L-proline degradation into L-glutamate (amino-acid degradation) in Oceanobacillus bengalensis.
